DUMP biosynthesis in Streptomyces boncukensis

Class: Pyrimidine metabolism. Proteins placed by automatic annotation (unreviewed entries).

Sub-pathway: dUMP from dCTP
Step 1 of 1: dCTP deaminase (dUMP-forming) (EC 3.5.4.30). Genes: dcd (G5C65_31730, A0A6G4X6R7)
  dCTP + 2 H2O = dUMP + NH4(+) + diphosphate [RHEA:19205]

Sub-pathway: dUMP from dCTP (dUTP route)
Step 2 of 2: dUTP diphosphatase (EC 3.6.1.23). Genes: dut (G5C65_21835, A0A6G4X240)
  dUTP + H2O = dUMP + diphosphate + H(+) [RHEA:10248]
